# Histidine metabolism - Arsenophonus apicola ArsBeeUS
KEGG pathway aet00340
Organism: Arsenophonus apicola ArsBeeUS (Prokaryotes > Bacteria > Enterobacteria > Arsenophonus)
The steps and any description are KEGG's general ones. This genome's genes are matched to them by orthology.
Only part of this genome's gene assignments is listed here.
Class: Metabolism > Amino acid metabolism

Reactions
L-Glutamate + L-Cysteine => gamma-L-Glutamyl-L-cysteine. ATP + L-Glutamate + L-Cysteine <=> ADP + Orthophosphate + gamma-L-Glutamyl-L-cysteine (R00894, EC 6.3.2.2). Catalysed by glutamate---cysteine ligase: gshA (LDL57_02430).
